evm.TU.supercontig_51.136 targets
Carica papaya, PlantRegMap

Method: promoter motif matches that lie in conserved elements or pass the FunTFBS conservation filter

Targets with a functional binding site (FunTFBS) (78):
evm.TU.supercontig_0.117, evm.TU.supercontig_102.1, evm.TU.supercontig_104.63, evm.TU.supercontig_1059.4, evm.TU.supercontig_107.31, evm.TU.supercontig_108.2, evm.TU.supercontig_108.3, evm.TU.supercontig_115.30, evm.TU.supercontig_116.17, evm.TU.supercontig_119.30, evm.TU.supercontig_12.36, evm.TU.supercontig_129.24, evm.TU.supercontig_13.109, evm.TU.supercontig_13.145, evm.TU.supercontig_13.296, evm.TU.supercontig_136.49, evm.TU.supercontig_152.60, evm.TU.supercontig_1652.3, evm.TU.supercontig_17.184, evm.TU.supercontig_170.49, evm.TU.supercontig_18.157, evm.TU.supercontig_19.116, evm.TU.supercontig_195.40, evm.TU.supercontig_195.41, evm.TU.supercontig_2.393,
evm.TU.supercontig_20.166, evm.TU.supercontig_20.231, evm.TU.supercontig_200.24, evm.TU.supercontig_209.38, evm.TU.supercontig_21.171, evm.TU.supercontig_211.21, evm.TU.supercontig_22.54, evm.TU.supercontig_23.99, evm.TU.supercontig_26.99, evm.TU.supercontig_277.10, evm.TU.supercontig_277.16, evm.TU.supercontig_327.4, evm.TU.supercontig_34.203, evm.TU.supercontig_36.102, evm.TU.supercontig_36.21, evm.TU.supercontig_39.45, evm.TU.supercontig_43.33, evm.TU.supercontig_44.11, evm.TU.supercontig_49.66, evm.TU.supercontig_5.112, evm.TU.supercontig_5.113, evm.TU.supercontig_5.28, evm.TU.supercontig_53.66, evm.TU.supercontig_55.106, evm.TU.supercontig_55.107,
evm.TU.supercontig_55.42, evm.TU.supercontig_55.43, evm.TU.supercontig_57.38, evm.TU.supercontig_59.102, evm.TU.supercontig_6.11, evm.TU.supercontig_62.11, evm.TU.supercontig_62.65, evm.TU.supercontig_64.111, evm.TU.supercontig_64.153, evm.TU.supercontig_64.154, evm.TU.supercontig_64.4, evm.TU.supercontig_66.52, evm.TU.supercontig_672.4, evm.TU.supercontig_69.9, evm.TU.supercontig_7.132, evm.TU.supercontig_7.15, evm.TU.supercontig_7.47, evm.TU.supercontig_73.77, evm.TU.supercontig_755.2, evm.TU.supercontig_8.195, evm.TU.supercontig_8.299, evm.TU.supercontig_865.1, evm.TU.supercontig_885.2, evm.TU.supercontig_9.49, evm.TU.supercontig_909.1,
evm.TU.supercontig_91.31, evm.TU.supercontig_93.36, gevm.TU.contig_27935.3

Targets with a motif in a conserved element (471):
evm.TU.supercontig_12.62, evm.TU.supercontig_51.65, evm.TU.supercontig_5.194, evm.TU.supercontig_17.78, evm.TU.supercontig_26.90, evm.TU.supercontig_44.49, evm.TU.supercontig_114.9, evm.TU.supercontig_7.98, evm.TU.supercontig_56.51, evm.TU.supercontig_84.31, evm.TU.supercontig_58.96, evm.TU.supercontig_20.100, evm.TU.supercontig_139.17, evm.TU.supercontig_19.113, evm.TU.supercontig_21.64, evm.TU.supercontig_26.19, evm.TU.supercontig_78.4, evm.TU.supercontig_83.62, evm.TU.supercontig_90.3, evm.TU.supercontig_1383.1, evm.TU.supercontig_157.50, evm.TU.supercontig_18.161, evm.TU.supercontig_64.169, evm.TU.supercontig_25.57, evm.TU.supercontig_1142.1,
evm.TU.supercontig_75.117, evm.TU.supercontig_142.21, evm.TU.supercontig_25.41, evm.TU.supercontig_3.144, evm.TU.supercontig_48.84, evm.TU.supercontig_885.3, evm.TU.supercontig_152.45, evm.TU.supercontig_3.508, evm.TU.supercontig_113.29, evm.TU.supercontig_5.12, evm.TU.supercontig_97.51, evm.TU.supercontig_85.34, evm.TU.supercontig_195.37, evm.TU.supercontig_146.28, evm.TU.supercontig_78.89, evm.TU.supercontig_1455.1, evm.TU.supercontig_11.174, evm.TU.supercontig_85.102, gevm.TU.contig_26718.1, evm.TU.supercontig_37.230, evm.TU.supercontig_19.172, evm.TU.supercontig_146.27, evm.TU.supercontig_27.237, evm.TU.supercontig_4.140, evm.TU.supercontig_5.157,
evm.TU.supercontig_173.45, evm.TU.supercontig_129.22, evm.TU.supercontig_122.6, evm.TU.supercontig_164.4, evm.TU.contig_28892, evm.TU.supercontig_55.76, evm.TU.supercontig_23.101, evm.TU.supercontig_8.137, evm.TU.supercontig_131.32, evm.TU.supercontig_3.242, evm.TU.supercontig_119.7, evm.TU.supercontig_180.21, evm.TU.supercontig_158.1, evm.TU.supercontig_55.83, evm.TU.supercontig_2.290, evm.TU.supercontig_139.8, evm.TU.supercontig_129.13, evm.TU.supercontig_66.12, evm.TU.supercontig_582.2, evm.TU.supercontig_19.48, evm.TU.supercontig_103.73, evm.TU.supercontig_8.67, evm.TU.supercontig_97.66, evm.TU.supercontig_103.100, evm.TU.supercontig_108.60,
evm.TU.supercontig_46.91, evm.TU.supercontig_129.72, evm.TU.supercontig_150.16, evm.TU.supercontig_9.104, evm.TU.supercontig_33.135, evm.TU.supercontig_862.5, evm.TU.supercontig_44.29, evm.TU.supercontig_84.37, evm.TU.supercontig_58.47, evm.TU.supercontig_1095.2, evm.TU.supercontig_77.61, evm.TU.supercontig_7.240, evm.TU.supercontig_7.63, evm.TU.supercontig_33.126, evm.TU.supercontig_12.24, evm.TU.supercontig_275.2, evm.TU.supercontig_166.15, evm.TU.supercontig_103.33, evm.TU.supercontig_1.2, evm.TU.supercontig_18.64, evm.TU.supercontig_10.119, evm.TU.supercontig_1264.2, evm.TU.supercontig_85.130, evm.TU.supercontig_23.136, evm.TU.supercontig_1802.1,
evm.TU.supercontig_2.370, evm.TU.supercontig_998.3, evm.TU.supercontig_9.123, evm.TU.supercontig_11.144, evm.TU.supercontig_37.90, evm.TU.supercontig_36.8, evm.TU.supercontig_50.86, evm.TU.supercontig_1.259, evm.TU.supercontig_65.51, evm.TU.supercontig_76.22, evm.TU.supercontig_106.108, evm.TU.supercontig_25.94, evm.TU.supercontig_195.8, evm.TU.supercontig_2253.1, evm.TU.supercontig_5.230, evm.TU.supercontig_26.47, evm.TU.supercontig_343.2, evm.TU.supercontig_118.33, evm.TU.supercontig_18.34, evm.TU.supercontig_73.93, evm.TU.supercontig_64.75, evm.TU.supercontig_665.4, evm.TU.supercontig_97.7, evm.TU.supercontig_200.25, evm.TU.supercontig_1082.3,
evm.TU.supercontig_309.3, evm.TU.supercontig_16.88, evm.TU.supercontig_1.222, evm.TU.supercontig_2.320, evm.TU.supercontig_6.272, evm.TU.supercontig_97.6, evm.TU.supercontig_145.14, evm.TU.supercontig_35.59, evm.TU.supercontig_170.29, evm.TU.supercontig_162.26, evm.TU.supercontig_55.119, evm.TU.supercontig_5.101, evm.TU.supercontig_117.50, evm.TU.supercontig_114.11, evm.TU.supercontig_59.117, evm.TU.supercontig_3.359, evm.TU.supercontig_29.176, evm.TU.supercontig_20.128, evm.TU.supercontig_8.303, evm.TU.supercontig_26.206, evm.TU.supercontig_2.28, evm.TU.supercontig_115.57, evm.TU.supercontig_224.10, evm.TU.supercontig_7.74, evm.TU.supercontig_15.58,
evm.TU.supercontig_47.67, evm.TU.supercontig_136.53, evm.TU.supercontig_59.101, evm.TU.supercontig_3.37, evm.TU.supercontig_12.276, evm.TU.supercontig_1227.1, evm.TU.supercontig_81.100, evm.TU.supercontig_64.134, evm.TU.supercontig_2.184, evm.TU.supercontig_107.26, evm.TU.supercontig_18.63, evm.TU.supercontig_19.185, evm.TU.supercontig_81.163, evm.TU.supercontig_119.55, evm.TU.supercontig_6.419, evm.TU.supercontig_227.11, evm.TU.supercontig_107.128, evm.TU.supercontig_3.61, evm.TU.supercontig_1515.2, evm.TU.supercontig_165.41, evm.TU.supercontig_52.79, evm.TU.supercontig_0.121, evm.TU.supercontig_19.202, evm.TU.supercontig_50.30, evm.TU.supercontig_198.4,
evm.TU.supercontig_53.166, evm.TU.supercontig_6.321, evm.TU.supercontig_9.297, evm.TU.supercontig_43.59, evm.TU.supercontig_49.122, evm.TU.supercontig_6.4, evm.TU.supercontig_90.16, evm.TU.supercontig_28.111, evm.TU.supercontig_544.3, evm.TU.supercontig_14.74, evm.TU.supercontig_10.199, evm.TU.supercontig_7.76, evm.TU.supercontig_43.115, evm.TU.supercontig_157.44, evm.TU.supercontig_39.7, evm.TU.supercontig_175.29, evm.TU.supercontig_0.108, evm.TU.supercontig_73.94, evm.TU.supercontig_609.4, evm.TU.supercontig_62.45, evm.TU.supercontig_212.3, evm.TU.supercontig_64.81, evm.TU.supercontig_25.127, evm.TU.supercontig_65.43, evm.TU.supercontig_26.7,
gevm.TU.contig_27928.1, evm.TU.supercontig_73.89, evm.TU.supercontig_1833.1, evm.TU.supercontig_2.168, evm.TU.supercontig_19.182, evm.TU.supercontig_3.135, evm.TU.supercontig_94.53, evm.TU.supercontig_25.10, evm.TU.supercontig_84.44, evm.TU.supercontig_85.58, evm.TU.supercontig_3.181, evm.TU.supercontig_12.273, evm.TU.supercontig_438.5, evm.TU.supercontig_163.1, evm.TU.supercontig_43.68, evm.TU.supercontig_101.44, evm.TU.supercontig_42.182, evm.TU.supercontig_101.45, evm.TU.supercontig_26.141, evm.TU.supercontig_34.122, evm.TU.supercontig_6.276, evm.TU.supercontig_118.6, evm.TU.supercontig_2.352, evm.TU.supercontig_16.60, evm.TU.supercontig_77.7,
evm.TU.supercontig_139.63, evm.TU.supercontig_216.4, evm.TU.supercontig_151.14, evm.TU.supercontig_9.38, evm.TU.supercontig_21.62, evm.TU.supercontig_0.141, evm.TU.supercontig_210.1, evm.TU.supercontig_13.70, evm.TU.supercontig_135.6, evm.TU.supercontig_1414.1, evm.TU.supercontig_42.42, evm.TU.supercontig_5.123, evm.TU.supercontig_109.28, evm.TU.supercontig_11.69, evm.TU.supercontig_25.22, evm.TU.supercontig_39.19, evm.TU.supercontig_28.25, evm.TU.supercontig_1180.1, evm.TU.supercontig_36.131, evm.TU.supercontig_26.154, evm.TU.supercontig_14.218, evm.TU.supercontig_2.337, evm.TU.supercontig_5.60, evm.TU.supercontig_232.9, evm.TU.supercontig_13.221,
evm.TU.supercontig_107.1, evm.TU.supercontig_49.105, evm.TU.supercontig_1.408, evm.TU.supercontig_2.376, evm.TU.supercontig_46.114, evm.TU.supercontig_47.48, evm.TU.supercontig_596.1, evm.TU.supercontig_13.114, evm.TU.supercontig_50.58, gevm.TU.contig_29774.2, evm.TU.supercontig_37.127, evm.TU.supercontig_103.48, evm.TU.supercontig_1450.1, evm.TU.supercontig_8.100, evm.TU.supercontig_22.24, evm.TU.supercontig_36.34, evm.TU.supercontig_84.20, evm.TU.supercontig_62.90, evm.TU.supercontig_13.123, evm.TU.supercontig_48.115, evm.TU.supercontig_27.16, evm.TU.supercontig_80.95, evm.TU.supercontig_45.61, evm.TU.supercontig_13.241, evm.TU.supercontig_277.1,
evm.TU.supercontig_6.110, evm.TU.supercontig_34.155, evm.TU.supercontig_5.38, evm.TU.supercontig_604.1, evm.TU.supercontig_83.97, evm.TU.supercontig_13.214, evm.TU.supercontig_20.195, evm.TU.supercontig_2140.1, evm.TU.supercontig_7.157, evm.TU.supercontig_55.7, evm.TU.supercontig_132.23, evm.TU.supercontig_65.156, evm.TU.supercontig_26.18, evm.TU.supercontig_85.16, evm.TU.supercontig_3.243, evm.TU.supercontig_110.6, evm.TU.supercontig_3.221, evm.TU.supercontig_2.189, evm.TU.supercontig_92.90, evm.TU.supercontig_12.290, evm.TU.supercontig_78.3, evm.TU.supercontig_138.13, gevm.TU.contig_27575.1, evm.TU.supercontig_142.11, evm.TU.supercontig_85.72,
evm.TU.supercontig_81.120, evm.TU.supercontig_18.16, evm.TU.supercontig_89.22, evm.TU.supercontig_19.167, evm.TU.supercontig_51.139, evm.TU.supercontig_173.6, evm.TU.supercontig_4.44, evm.TU.supercontig_37.120, evm.TU.supercontig_27.1, evm.TU.supercontig_92.57, evm.TU.supercontig_6.98, evm.TU.supercontig_128.14, evm.TU.supercontig_195.9, evm.TU.supercontig_34.161, evm.TU.supercontig_80.76, evm.TU.supercontig_27.10, evm.TU.supercontig_292.1, evm.TU.supercontig_104.59, evm.TU.supercontig_85.45, evm.TU.supercontig_132.38, evm.TU.supercontig_1915.1, evm.TU.supercontig_78.58, evm.TU.supercontig_2112.2, evm.TU.supercontig_12.270, evm.TU.supercontig_1.336,
evm.TU.supercontig_69.62, evm.TU.supercontig_71.68, evm.TU.supercontig_6.348, evm.TU.supercontig_1686.1, evm.TU.supercontig_31.41, evm.TU.supercontig_107.123, evm.TU.supercontig_34.102, evm.TU.supercontig_3.217, evm.TU.supercontig_6.148, evm.TU.supercontig_80.107, evm.TU.supercontig_184.33, evm.TU.supercontig_107.90, evm.TU.supercontig_1430.3, evm.TU.supercontig_125.32, evm.TU.supercontig_65.79, evm.TU.supercontig_122.15, evm.TU.supercontig_13.174, evm.TU.supercontig_51.138, evm.TU.supercontig_568.1, evm.TU.supercontig_42.147, evm.TU.supercontig_3.515, gevm.TU.contig_26343.6, evm.TU.supercontig_14.98, evm.TU.supercontig_18.78, evm.TU.supercontig_0.64,
evm.TU.supercontig_19.197, evm.TU.supercontig_26.142, evm.TU.supercontig_36.17, evm.TU.supercontig_9.31, evm.TU.supercontig_33.18, evm.TU.supercontig_151.39, evm.TU.supercontig_27.15, evm.TU.supercontig_81.112, evm.TU.supercontig_183.4, evm.TU.supercontig_12.6, evm.TU.supercontig_80.94, evm.TU.supercontig_19.272, evm.TU.supercontig_18.220, evm.TU.supercontig_92.95, evm.TU.supercontig_109.43, evm.TU.supercontig_108.14, evm.TU.supercontig_180.2, evm.TU.supercontig_36.195, evm.TU.supercontig_19.213, evm.TU.supercontig_317.6, evm.TU.supercontig_36.107, evm.TU.supercontig_19.152, evm.TU.supercontig_47.65, evm.TU.supercontig_8.143, evm.TU.supercontig_252.10,
evm.TU.supercontig_64.17, evm.TU.supercontig_2.84, evm.TU.supercontig_46.62, evm.TU.supercontig_2.198, evm.TU.supercontig_95.44, evm.TU.supercontig_104.45, evm.TU.supercontig_25.176, evm.TU.supercontig_141.15, evm.TU.supercontig_215.3, evm.TU.supercontig_58.109, evm.TU.supercontig_49.104, evm.TU.supercontig_440.1, evm.TU.supercontig_3.106, evm.TU.supercontig_2471.2, evm.TU.supercontig_10.49, evm.TU.supercontig_20.116, evm.TU.supercontig_12.296, evm.TU.supercontig_179.52, evm.TU.supercontig_44.32, evm.TU.supercontig_130.9, evm.TU.supercontig_26.77, evm.TU.supercontig_79.25, evm.TU.supercontig_9.253, evm.TU.supercontig_179.53, evm.TU.supercontig_11.23,
evm.TU.supercontig_30.132, evm.TU.supercontig_179.42, evm.TU.supercontig_92.54, evm.TU.supercontig_52.111, evm.TU.supercontig_84.89, evm.TU.supercontig_28.113, evm.TU.supercontig_84.4, evm.TU.supercontig_233.6, evm.TU.supercontig_8.82, evm.TU.supercontig_36.22, evm.TU.supercontig_119.54, evm.TU.supercontig_53.82, evm.TU.supercontig_104.7, evm.TU.supercontig_12.267, evm.TU.supercontig_10.268, evm.TU.supercontig_18.176, evm.TU.supercontig_16.63, evm.TU.supercontig_3.255, evm.TU.supercontig_36.133, evm.TU.supercontig_21.63, evm.TU.supercontig_6.10, evm.TU.supercontig_19.84, evm.TU.supercontig_19.173, evm.TU.supercontig_110.5, evm.TU.supercontig_26.144,
evm.TU.supercontig_92.68, evm.TU.supercontig_3.130, evm.TU.supercontig_29.50, evm.TU.supercontig_29.81, evm.TU.supercontig_3.300, evm.TU.supercontig_81.49, evm.TU.supercontig_112.7, evm.TU.supercontig_106.31, evm.TU.supercontig_3.229, evm.TU.supercontig_9.124, evm.TU.supercontig_1.197, evm.TU.supercontig_114.51, evm.TU.supercontig_49.33, evm.TU.supercontig_195.12, evm.TU.supercontig_82.65, evm.TU.supercontig_70.108, evm.TU.supercontig_9.241, evm.TU.supercontig_42.115, gevm.TU.contig_24415.6, evm.TU.supercontig_95.64, evm.TU.supercontig_25.89, evm.TU.supercontig_32.156, evm.TU.supercontig_48.147, evm.TU.supercontig_36.53, evm.TU.supercontig_34.113,
evm.TU.supercontig_51.160, evm.TU.supercontig_27.175, evm.TU.supercontig_47.66, evm.TU.supercontig_48.114, evm.TU.supercontig_1079.2, evm.TU.supercontig_26.139, evm.TU.supercontig_544.4, evm.TU.supercontig_95.60, evm.TU.supercontig_39.20, evm.TU.supercontig_16.3, evm.TU.supercontig_3.86, evm.TU.supercontig_28.163, evm.TU.supercontig_221.8, evm.TU.supercontig_9.42, evm.TU.supercontig_6.307, evm.TU.supercontig_7.40, evm.TU.supercontig_1.8, evm.TU.supercontig_5.87, evm.TU.supercontig_48.121, evm.TU.supercontig_66.99, evm.TU.supercontig_954.2
